Organism: Chloroflexus aggregans DSM 9485, genome GCF_000021945.1 (Chloroflexota); 3 of 7 orthologous groups of one pathway present.

- Dcd, dCTP deaminase (COG0717; EC 3.5.4.13): CAGG_RS12165 (WP_015941177.1, 186 aa)
- ThyX, Thymidylate synthase, FAD-dependent (COG1351; EC 2.1.1.148): CAGG_RS17765 (WP_015942258.1, 539 aa)
- Tmk, Thymidylate kinase (COG0125; EC 2.7.4.9): CAGG_RS14670 (WP_015941656.1, 225 aa)
Not found in this genome: NrdD (COG1328), Dut (COG0756), Dut2 (COG4508), ThyA (COG0207)

Pathway or system: Thymidylate biosynthesis.
